Propanoate degradation in Ferrovibrio terrae

Class: Organic acid metabolism. Proteins placed by automatic annotation (unreviewed entries).

Member: methylisocitrate lyase (EC 4.1.3.30). Genes: prpB (FNB15_09795, A0A516H1A2)
  (2S,3R)-3-hydroxybutane-1,2,3-tricarboxylate = pyruvate + succinate [RHEA:16809]
